PTPRO: predicted functional interactions
Reactome functional interaction network. Organism: Homo sapiens.

- PTPRO has a predicted functional interaction (classifier score) with PTPRH (0.88).